Organism: Penicillium polonicum. Proteins placed by automatic annotation (unreviewed entries).

Member: UDP-glucose--hexose-1-phosphate uridylyltransferase (EC 2.7.7.12). Genes: PENPOL_c018G08456 (A0A1V6N8Z9)
  alpha-D-galactose 1-phosphate + UDP-alpha-D-glucose = alpha-D-glucose 1-phosphate + UDP-alpha-D-galactose [RHEA:13989]

Pathway: galactose metabolism (carbohydrate metabolism) in Penicillium polonicum.
